One subsystem of EMBL GEMs Mycoplasma genitalium G37 G 37, a genome-scale metabolic model of Mycoplasma genitalium G37 G 37: 27 reactions and 3 genes.
The model file names no subsystems; reactions are grouped by the subsystem or pathway that their identifiers have in BiGG, VMH, KEGG or MetaCyc, so a group may be only a fragment of its pathway.

1. Acetaldehyde reversible transport
   Acetaldehyde [extracellular space] ⇌ Acetaldehyde [cytosol]
   Genes: none (spontaneous)

2. Alpha ketoglutaratemalate transporter
   2-Oxoglutarate [cytosol] + L-Malate [extracellular space] ⇌ L-Malate [cytosol] + 2-Oxoglutarate [extracellular space]

3. ARGtiDF
   L-Arginine [extracellular space] ⇌ L-Arginine [cytosol]

4. Butyrate transport via proton symport, reversible
   Butyrate (n-C4:0) [extracellular space] + H+ [extracellular space] ⇌ Butyrate (n-C4:0) [cytosol] + H+ [cytosol]

5. Benzoate transport (diffusion)
   Benzoate [extracellular space] ⇌ Benzoate [cytosol]
   Genes: none (spontaneous)

6. CO2 transporter via diffusion
   CO2 [extracellular space] ⇌ CO2 [cytosol]
   Genes: none (spontaneous)

7. Deoxyadenosine transport in via proton symport
   Deoxyadenosine [extracellular space] + H+ [extracellular space] → Deoxyadenosine [cytosol] + H+ [cytosol]

8. Deoxyribose transport via ABC system
   ATP [cytosol] + H2O [cytosol] + Deoxyribose [extracellular space] → ADP [cytosol] + H+ [cytosol] + Phosphate [cytosol] + Deoxyribose [cytosol]

9. Ethanolamine transport via diffusion  extracellular
   Ethanolamine [extracellular space] ⇌ Ethanolamine [cytosol]

10. Formate transport via diffusion
   Formate [extracellular space] ⇌ Formate [cytosol]

11. Glyceraldehyde facilitated diffusion
   D-Glyceraldehyde [extracellular space] ⇌ D-Glyceraldehyde [cytosol]
   Genes: ABS333_RS00165

12. Glycerol transport via channel
   Glycerol [cytosol] ⇌ Glycerol [extracellular space]
   Genes: ABS333_RS00165

13. Guanosine transport in via proton symport
   Guanosine [extracellular space] + H+ [extracellular space] → Guanosine [cytosol] + H+ [cytosol]

14. H2O transport via diffusion
   H2O [extracellular space] ⇌ H2O [cytosol]
   Genes: none (spontaneous)

15. H2St
   Hydrogen sulfide [extracellular space] ⇌ Hydrogen sulfide [cytosol]
   Genes: none (spontaneous)

16. Hypoxanthine transport
   Hypoxanthine [extracellular space] ⇌ Hypoxanthine [cytosol]

17. Potassium reversible transport  via proton symport
   H+ [extracellular space] + Potassium [extracellular space] → H+ [cytosol] + Potassium [cytosol]
   Genes: ABS333_RS02015 or (ABS333_RS02010 and ABS333_RS02015)

18. LYStiDF
   L-Lysine [extracellular space] ⇌ L-Lysine [cytosol]

19. Nicotinic acid transport
   Nicotinate [extracellular space] → Nicotinate [cytosol]

20. Ammonia reversible transport
   Ammonium [extracellular space] ⇌ Ammonium [cytosol]
   Genes: none (spontaneous)

21. NMN transport via NMN glycohydrolase, EC 3.2.2.14
   H2O [cytosol] + NMN [extracellular space] → H+ [cytosol] + Nicotinamide [cytosol] + Alpha-D-Ribose 5-phosphate [cytosol]

22. O2 transport  diffusion
   O2 [extracellular space] ⇌ O2 [cytosol]
   Genes: none (spontaneous)

23. L proline reversible transport via proton symport
   H+ [extracellular space] + L-Proline [extracellular space] ⇌ H+ [cytosol] + L-Proline [cytosol]

24. Pyruvate transport in via proton symport
   H+ [extracellular space] + Pyruvate [extracellular space] ⇌ H+ [cytosol] + Pyruvate [cytosol]

25. SO4t4 2
   2 Sodium [extracellular space] + Sulfate [extracellular space] → 2 Sodium [cytosol] + Sulfate [cytosol]

26. Succinate transport via proton symport
   H+ [extracellular space] + Succinate [extracellular space] ⇌ H+ [cytosol] + Succinate [cytosol]

27. Uracil transport via facilated diffusion
   Uracil [extracellular space] ⇌ Uracil [cytosol]

Subsystem: Transport, extracellular